Pathway: Base excision repair - Chrysemys picta (western painted turtle)
KEGG pathway cpic03410
Organism: Chrysemys picta (western painted turtle) (Eukaryotes > Animals > Reptiles > Testudines)
Derived from the reference map by orthology, which does not show that the pathway is active here.
Class: Genetic Information Processing > Replication and repair

## Genes
POLE (101953633): DNA polymerase epsilon subunit 1 [K02324; EC 2.7.7.7]
POLE2 (101941869): DNA polymerase epsilon subunit 2 [K02325; EC 2.7.7.7]
POLE3 (101934894): DNA polymerase epsilon subunit 3 isoform X1 [K02326; EC 2.7.7.7]
101938725: DNA polymerase delta catalytic subunit [K02327; EC 2.7.7.7]
POLD2 (101935988): DNA polymerase delta subunit 2 [K02328]
POLB (101946448): DNA polymerase beta [K02330; EC 2.7.7.7, 4.2.99.-]
POLG (101941393): DNA polymerase subunit gamma-1 isoform X1 [K02332; EC 2.7.7.7]
POLG2 (101943606): DNA polymerase subunit gamma-2 isoform X1 [K02333]
POLD3 (101946378): DNA polymerase delta subunit 3 isoform X1 [K03504]
POLD4 (101945484): DNA polymerase delta subunit 4 isoform X1 [K03505]
POLL (101935622): DNA polymerase lambda [K03512; EC 2.7.7.7, 4.2.99.-]
MUTYH (101936029): A/G-specific adenine glycosylase [K03575; EC 3.2.2.31]
UNG (101942650): uracil-DNA glycosylase [K03648; EC 3.2.2.27]
MPG (101934630): DNA-3-methyladenine glycosylase [K03652; EC 3.2.2.21]
OGG1 (101950407): N-glycosylase/DNA lyase [K03660; EC 3.2.2.-, 4.2.99.18]
101942188: flap endonuclease 1-like isoform X1 [K04799; EC 3.1.-.-]
FEN1 (101953206): flap endonuclease 1 [K04799; EC 3.1.-.-]
PCNA (101934567): proliferating cell nuclear antigen [K04802]
PARG (101943665): poly(ADP-ribose) glycohydrolase [K07759; EC 3.2.1.143]
PNKP (101940494): bifunctional polynucleotide phosphatase/kinase [K08073; EC 3.1.3.32, 2.7.1.78]
101940013: endonuclease 8-like 1 isoform X1 [K10567; EC 3.2.2.-, 4.2.99.18]
NEIL2 (101945638): endonuclease VIII-like 2 [K10568; EC 3.2.2.-, 4.2.99.18]
NEIL3 (101937016): endonuclease VIII-like 3 [K10569; EC 3.2.2.-, 4.2.99.18]
LIG1 (101937304): DNA ligase 1 isoform X1 [K10747; EC 6.5.1.1, 6.5.1.6, 6.5.1.7]
RFC1 (101949445): replication factor C subunit 1 [K10754]
RFC2 (101941149): replication factor C subunit 2 isoform X2 [K10755]
RFC4 (101945795): replication factor C subunit 4 [K10755]
RFC3 (101933476): replication factor C subunit 3 isoform X1 [K10756]
RFC5 (101938486): replication factor C subunit 5 [K10756]
APEX1 (101946358): AP endonuclease 1 [K10771; EC 3.1.11.2]
NTHL1 (101944981): endonuclease III [K10773; EC 3.2.2.-, 4.2.99.18]
LIG3 (101938351): DNA ligase 3 [K10776; EC 6.5.1.1]
PARP2 (101945278): LOW QUALITY PROTEIN: poly [ADP-ribose] polymerase 2 [K10798, K28005; EC 2.4.2.-, 2.4.2.30]
PARP4 (101946900): protein mono-ADP-ribosyltransferase PARP4 isoform X3 [K10798; EC 2.4.2.-]
PARP3 (101952995): protein mono-ADP-ribosyltransferase PARP3 isoform X1 [K10798; EC 2.4.2.-]
SMUG1 (101939143): single-strand selective monofunctional uracil DNA glycosylase [K10800; EC 3.2.2.-]
MBD4 (101931738): methyl-CpG-binding domain protein 4 isoform X1 [K10801; EC 3.2.2.-]
HMGB1 (101940978): high mobility group protein B1 [K10802]
XRCC1 (101940435): DNA-repair protein XRCC1 [K10803]
XNDC1N (122172152): DNA-repair protein XRCC1 [K10803]
TDP1 (101950648): tyrosyl-DNA phosphodiesterase 1 [K10862; EC 3.1.4.-]
APTX (101943978): aprataxin [K10863; EC 3.6.1.70, 3.6.1.71, 3.6.1.72]
ADPRS (101945469): poly(ADP-ribose) glycohydrolase ARH3 [K11687; EC 3.2.1.143]
TDG (101935707): thymine-DNA glycosylase [K20813; EC 3.2.2.29]
PARP1 (101933047): poly [ADP-ribose] polymerase 1 [K24070; EC 2.4.2.30]
